Protein homeostasis > ubiquitin-proteasome system > ubiquitin-fold protein deconjugation > SUMO deconjugation
Olea europaea, MapMan bin assignment (PLAZA 5.0)

Identifier: 19.2.3.2
Parent bin: Protein homeostasis > ubiquitin-proteasome system > ubiquitin-fold protein deconjugation
Child terms with annotated genes: Protein homeostasis > ubiquitin-proteasome system > ubiquitin-fold protein deconjugation > SUMO deconjugation > protease (ELS) (1); Protein homeostasis > ubiquitin-proteasome system > ubiquitin-fold protein deconjugation > SUMO deconjugation > protease (SPF) (2); Protein homeostasis > ubiquitin-proteasome system > ubiquitin-fold protein deconjugation > SUMO deconjugation > protease (OTS) (1); Protein homeostasis > ubiquitin-proteasome system > ubiquitin-fold protein deconjugation > SUMO deconjugation > protease (FUG) (2)

Protein homeostasis > ubiquitin-proteasome system > ubiquitin-fold protein deconjugation > SUMO deconjugation > protease (ELS) (1):
- Oeu035678.1

Protein homeostasis > ubiquitin-proteasome system > ubiquitin-fold protein deconjugation > SUMO deconjugation > protease (SPF) (2):
- Oeu010529.1
- Oeu041818.1

Protein homeostasis > ubiquitin-proteasome system > ubiquitin-fold protein deconjugation > SUMO deconjugation > protease (OTS) (1):
Oeu056395.2

Protein homeostasis > ubiquitin-proteasome system > ubiquitin-fold protein deconjugation > SUMO deconjugation > protease (FUG) (2):
Oeu025935.3 Oeu032041.1
